A KEGG organism pathway
Organism: Staphylococcus cohnii (Prokaryotes > Bacteria > Bacilli > Staphylococcus)
The steps and any description are KEGG's general ones. This genome's genes are matched to them by orthology.
Only part of this genome's gene assignments is listed here.

[Reactions]
- D-4'-Phosphopantothenate => (R)-4'-Phosphopantothenoyl-L-cysteine. CTP + D-4'-Phosphopantothenate + L-Cysteine <=> CMP + Diphosphate + (R)-4'-Phosphopantothenoyl-L-cysteine (R04231, EC 6.3.2.5). Catalysed by phosphopantothenoylcysteine decarboxylase / phosphopantothenate---cysteine ligase: BZ166_12285.
- (R)-4'-Phosphopantothenoyl-L-cysteine => Pantetheine 4'-phosphate. (R)-4'-Phosphopantothenoyl-L-cysteine <=> Pantetheine 4'-phosphate + CO2 (R03269, EC 4.1.1.36). Catalysed by phosphopantothenoylcysteine decarboxylase / phosphopantothenate---cysteine ligase: BZ166_12285.
- 3-Aminopropanal => beta-Alanine. 3-Aminopropanal + NAD+ + H2O <=> beta-Alanine + NADH + H+ (R00904, EC 1.2.1.3). Catalysed by aldehyde dehydrogenase (NAD+): BZ166_02825, BZ166_05475.
- Pyruvate => (S)-2-Acetolactate. (S)-2-Acetolactate + CO2 <=> 2 Pyruvate (R00226, EC 2.2.1.6). Catalysed by acetolactate synthase I/III small subunit: BZ166_08615.
- (R)-2,3-Dihydroxy-3-methylbutanoate => 3-Methyl-2-oxobutanoic acid. (R)-2,3-Dihydroxy-3-methylbutanoate <=> 3-Methyl-2-oxobutanoic acid + H2O (R04441, EC 4.2.1.9). Catalysed by dihydroxy-acid dehydratase: BZ166_03510.

The pathway described above: Pantothenate and CoA biosynthesis - Staphylococcus cohnii
KEGG pathway scoh00770
Class: Metabolism > Metabolism of cofactors and vitamins
